# C-type lectin receptor signaling pathway - Struthio camelus australis (South African ostrich)
KEGG pathway scam04625
Organism: Struthio camelus australis (South African ostrich) (Eukaryotes > Animals > Birds > Palaeognathae)
The steps and any description are KEGG's general ones. This genome's genes are matched to them by orthology.
Class: Organismal Systems > Immune system

## Interactions and regulation (reference wiring, genes placed by orthology)
- LSP1 indirectly activates HRAS group (HRAS, KRAS, NRAS, MRAS, RRAS2) by phosphorylation.
- HRAS group activates RAF1.
- Calcium cation activates CALM2/CALM1/CALML4.
- CALM2/CALM1/CALML4 activates PPP3CC group (PPP3CC, PPP3CA, PPP3CB, PPP3R1).
- PPP3CC group activates NFATC1/NFATC2/NFATC3 by dephosphorylation.
- 104149788 [NLRP3] activates 104146224 [CASP1].
- NFATC1/NFATC2/NFATC3 induces expression of IL10 and PTGS2.
- D-Mannose activates 104153907 [CLEC4L_M].
- 104153907 [CLEC4L_M] binds LSP1.
- LSP1 binds ARHGEF12.
- LSP1 indirectly activates SRC.
- ARHGEF12 activates HRAS group and RHOA.
- RHOA indirectly activates PAK1.
- PAK1 activates RAF1 by phosphorylation.
- RAF1 binds KSR1 and PLK3.
- SRC activates RAF1 by phosphorylation.
- FCER1G binds SYK.
- SYK activates CARD9.
- CARD9 binds BCL10.
- BCL10 binds MALT1/104140884 [MALT1]/104139042 [MALT1].
- CBLB inhibits SYK by ubiquitination.
- SYK activates PLCG2.
- SYK binds PTPN11/104141899 [PTPN11].
- SYK indirectly activates MAP3K14 by phosphorylation.
- PLCG2 activates D-myo-Inositol 1,4,5-trisphosphate and Diacylglycerol.
- D-myo-Inositol 1,4,5-trisphosphate activates ITPR1/ITPR2/ITPR3.
- MAP3K14 activates CHUK by phosphorylation.
- CHUK activates NFKB2 by phosphorylation.
- PRKCD activates MAPK1.
- PRKCD activates CARD9 by phosphorylation.
- MAPK1 indirectly activates Hydrogen peroxide/Hydroxyl radical.
- Hydrogen peroxide/Hydroxyl radical activates 104149788 [NLRP3].
- The complex of CARD9 + BCL10 + MALT1/104140884 [MALT1]/104139042 [MALT1] activates CHUK/IKBKB, MAPK11 group (MAPK11, MAPK12, MAPK13, MAPK14), MAPK9/MAPK10/MAPK8 and MAPK1.
- MAPK1 activates JUN by phosphorylation.
- MAPK9/MAPK10/MAPK8 activates JUN by phosphorylation.
- MAPK11 group activates JUN by phosphorylation.
- CHUK/IKBKB phosphorylates NFKBIA.
- NFKBIA dissociates from NFKB1.
- The complex of CARD9 + BCL10 + MALT1/104140884 [MALT1]/104139042 [MALT1] activates CASP8/104150169 [CASP8], CHUK/IKBKB, MAPK11 group, MAPK9/MAPK10/MAPK8 and MAPK1.
- CHUK/IKBKB phosphorylates NFKBIA.
- NFKBIA dissociates from NFKB1.
- JUN induces expression of IL12A/IL12B.
- NFKB1 induces expression of IL1B, IL6, IL12A/IL12B and IL10.
- L-Fucose activates 104153907 [CLEC4L_M].
- LSP1 binds IKBKE and CYLD/104142511 [CYLD].
- IKBKE activates STAT1 by phosphorylation.
- IKBKE inhibits CYLD/104142511 [CYLD] by phosphorylation.
- MAPKAPK2 activates LSP1 by phosphorylation.
- NFKB1 induces expression of IL6, IL10 and IL12A/IL12B.
- NFKB1 induces expression of IL6 and IL1B.
- STAT1 induces expression of IL17D.
- The complex of CARD9 + BCL10 + MALT1/104140884 [MALT1]/104139042 [MALT1] activates CHUK/IKBKB.
- The complex of CARD9 + BCL10 + MALT1/104140884 [MALT1]/104139042 [MALT1] indirectly activates PIK3CA group (PIK3CA, PIK3CB, PIK3CD, PIK3R2, PIK3R1, PIK3R3).
- PIK3CA group indirectly activates AKT3/AKT2/AKT1.
- AKT3/AKT2/AKT1 activates MDM2 by phosphorylation.
- CHUK/IKBKB phosphorylates NFKBIA.
- NFKBIA dissociates from NFKB1.
- MDM2 binds IRF1.
- NFKB1 induces expression of IL10 and 104142474 [CCL17].
- NFKB1 represses expression of IL6 and IL12A/IL12B.
- The complex of MDM2 + IRF1 represses expression of IL12A/IL12B.
- The complex of CARD9 + BCL10 + MALT1/104140884 [MALT1]/104139042 [MALT1] activates CHUK/IKBKB.
- NFKB1 induces expression of IL6, IL12A/IL12B and IL1B.
- NFATC1/NFATC2/NFATC3 induces expression of IL17D.

## Genes
- LSP1 (104143744): lymphocyte-specific protein 1 [K14957]
- HRAS (104143715): GTPase HRas [K02833]
- KRAS (104154112): GTPase KRas isoform X1 [K07827]
- NRAS (104142365): GTPase NRas [K07828]
- MRAS (104139604): ras-related protein M-Ras isoform X1 [K07831]
- RRAS2 (104150464): ras-related protein R-Ras2 [K07830]
- RAF1 (104152703): RAF proto-oncogene serine/threonine-protein kinase [K04366; EC 2.7.11.1]
- IL12A (104140049): interleukin-12 subunit alpha [K05406]
- IL12B (104151047): interleukin-12 subunit beta [K05425]
- IL1B (104148037): interleukin-1 beta [K04519]
- SYK (104150281): tyrosine-protein kinase SYK isoform X1 [K05855; EC 2.7.10.2]
- PTPN11 (104145765): tyrosine-protein phosphatase non-receptor type 11 [K07293; EC 3.1.3.48]
- 104141899: tyrosine-protein phosphatase non-receptor type 11-like isoform X1 [K07293; EC 3.1.3.48]
- MAP3K14 (104150857): mitogen-activated protein kinase kinase kinase 14 [K04466; EC 2.7.11.25]
- CHUK (104149540): inhibitor of nuclear factor kappa-B kinase subunit alpha isoform X1 [K04467; EC 2.7.11.10]
- NFKB2 (104141812): nuclear factor NF-kappa-B p100 subunit [K04469]
- PLCG2 (104149338): 1-phosphatidylinositol 4,5-bisphosphate phosphodiesterase gamma-2 [K05859; EC 3.1.4.11]
- ITPR1 (104153263): inositol 1,4,5-trisphosphate receptor type 1 [K04958]
- ITPR2 (104154123): inositol 1,4,5-trisphosphate receptor type 2 [K04959]
- ITPR3 (104142092): LOW QUALITY PROTEIN: inositol 1,4,5-trisphosphate receptor type 3 [K04960]
- CALM2 (104144979): calmodulin [K02183]
- CALM1 (104153787): LOW QUALITY PROTEIN: calmodulin [K02183]
- CALML4 (104139217): calmodulin-like protein 4 isoform X1 [K02183]
- PPP3CC (104150358): LOW QUALITY PROTEIN: serine/threonine-protein phosphatase 2B catalytic subunit gamma isoform [K04348; EC 3.1.3.16]
- PPP3CA (104153496): serine/threonine-protein phosphatase 2B catalytic subunit alpha isoform [K04348; EC 3.1.3.16]
- PPP3CB (104141776): serine/threonine-protein phosphatase 2B catalytic subunit beta isoform isoform X1 [K04348; EC 3.1.3.16]
- PPP3R1 (104151871): calcineurin subunit B type 1 [K06268]
- NFATC1 (104153038): nuclear factor of activated T-cells, cytoplasmic 1 isoform X1 [K04446]
- NFATC2 (104150038): nuclear factor of activated T-cells, cytoplasmic 2 isoform X1 [K17332]
- NFATC3 (104146403): nuclear factor of activated T-cells, cytoplasmic 3 [K17333]
- IL10 (104142328): interleukin-10 [K05443]
- PTGS2 (104142612): prostaglandin G/H synthase 2 [K11987; EC 1.14.99.1]
- PRKCD (104147015): protein kinase C delta type [K06068; EC 2.7.11.13]
- MAPK1 (104138865): LOW QUALITY PROTEIN: mitogen-activated protein kinase 1 [K04371; EC 2.7.11.24]
- 104149788: NACHT, LRR and PYD domains-containing protein 3-like [K12800]
- 104146224: caspase-1-like [K01370; EC 3.4.22.36]
- CARD9 (104138226): caspase recruitment domain-containing protein 9 isoform X1 [K12794]
- BCL10 (104142990): B-cell lymphoma/leukemia 10 [K07368]
- 104140884: LOW QUALITY PROTEIN: mucosa-associated lymphoid tissue lymphoma translocation protein 1-like [K07369; EC 3.4.22.-]
- MALT1 (104138469): mucosa-associated lymphoid tissue lymphoma translocation protein 1 isoform X1 [K07369; EC 3.4.22.-]
- 104139042: mucosa-associated lymphoid tissue lymphoma translocation protein 1-like isoform X1 [K07369; EC 3.4.22.-]
- CASP8 (104150167): caspase-8 [K04398; EC 3.4.22.61]
- 104150169: caspase-8-like [K04398; EC 3.4.22.61]
- IKBKB (104148759): inhibitor of nuclear factor kappa-B kinase subunit beta [K07209; EC 2.7.11.10]
- NFKBIA (104141593): NF-kappa-B inhibitor alpha [K04734]
- NFKB1 (104153443): nuclear factor NF-kappa-B p105 subunit isoform X1 [K02580]
- IL6 (104145141): interleukin-6 [K05405]
- MAPK11 (104151524): mitogen-activated protein kinase 11 [K04441; EC 2.7.11.24]
- MAPK12 (104151532): mitogen-activated protein kinase 12 [K04441; EC 2.7.11.24]
- MAPK13 (104139401): mitogen-activated protein kinase 13 [K04441; EC 2.7.11.24]
- MAPK14 (104139403): mitogen-activated protein kinase 14 [K04441; EC 2.7.11.24]
- MAPK9 (104142382): mitogen-activated protein kinase 9 isoform X1 [K04440; EC 2.7.11.24]
- MAPK10 (104145156): mitogen-activated protein kinase 10 [K04440; EC 2.7.11.24]
- MAPK8 (104146010): mitogen-activated protein kinase 8 isoform X1 [K04440; EC 2.7.11.24]
- JUN (104152786): transcription factor AP-1 [K04448]
- CBLB (104144225): E3 ubiquitin-protein ligase CBL-B [K22517; EC 2.3.2.27]
- FCER1G (104139282): high affinity immunoglobulin epsilon receptor subunit gamma [K07983]
- 104153907: hepatic lectin-like [K06563]
- ARHGEF12 (104143504): rho guanine nucleotide exchange factor 12 isoform X1 [K07532]
- RHOA (104142885): transforming protein RhoA [K04513]
- PAK1 (104152779): serine/threonine-protein kinase PAK 1 [K04409; EC 2.7.11.1]
- KSR1 (104154151): kinase suppressor of Ras 1 isoform X1 [K14958]
- PLK3 (104147978): serine/threonine-protein kinase PLK3 [K08862; EC 2.7.11.21]
- SRC (104141741): proto-oncogene tyrosine-protein kinase Src [K05704; EC 2.7.10.2]
- IKBKE (104142394): inhibitor of nuclear factor kappa-B kinase subunit epsilon [K07211; EC 2.7.11.10]
- STAT1 (104143404): signal transducer and activator of transcription 1-alpha/beta [K11220]
- IL17D (104151624): interleukin-17D [K05492]
- 104142511: ubiquitin carboxyl-terminal hydrolase CYLD-like isoform X1 [K08601; EC 3.4.19.12]
- CYLD (104146322): LOW QUALITY PROTEIN: ubiquitin carboxyl-terminal hydrolase CYLD [K08601; EC 3.4.19.12]
- 104142474: C-C motif chemokine 3-like [K21083]
- MAPKAPK2 (104142331): MAP kinase-activated protein kinase 2 [K04443; EC 2.7.11.1]
- PIK3CA (104149966): phosphatidylinositol 4,5-bisphosphate 3-kinase catalytic subunit alpha isoform [K00922; EC 2.7.1.153]
- PIK3CB (104143574): phosphatidylinositol 4,5-bisphosphate 3-kinase catalytic subunit beta isoform [K00922; EC 2.7.1.153]
- PIK3CD (104141884): LOW QUALITY PROTEIN: phosphatidylinositol 4,5-bisphosphate 3-kinase catalytic subunit delta isoform [K00922; EC 2.7.1.153]
- PIK3R2 (104145800): phosphatidylinositol 3-kinase regulatory subunit beta [K02649]
- PIK3R1 (104152968): phosphatidylinositol 3-kinase regulatory subunit alpha isoform X1 [K02649]
- PIK3R3 (104147993): phosphatidylinositol 3-kinase regulatory subunit gamma [K02649]
- AKT3 (104150063): RAC-gamma serine/threonine-protein kinase isoform X1 [K04456; EC 2.7.11.1]
- AKT2 (104141153): RAC-beta serine/threonine-protein kinase [K04456; EC 2.7.11.1]
- AKT1 (104144489): RAC-alpha serine/threonine-protein kinase [K04456; EC 2.7.11.1]
- MDM2 (104142045): E3 ubiquitin-protein ligase Mdm2 isoform X1 [K06643; EC 2.3.2.27]
- IRF1 (104146818): interferon regulatory factor 1 [K09444]
